L-methionine biosynthesis via salvage pathway in Petrotoga mobilis SJ95

Class: Amino-acid biosynthesis. Proteins placed by automatic annotation (unreviewed entries).

Sub-pathway: S-methyl-5-thio-alpha-D-ribose 1-phosphate from S-methyl-5'-thioadenosine (hydrolase route)
Step 2 of 2: S-methyl-5-thioribose kinase (EC 2.7.1.100). Genes: mtnK (Pmob_0641, A9BJF8)
  5-(methylsulfanyl)-D-ribose + ATP = 5-(methylsulfanyl)-alpha-D-ribose 1-phosphate + ADP + H(+) [RHEA:22312]
